EMBL GEMs Stackebrandtia nassauensis DSM 44728: Glyoxylate and dicarboxylate metabolism
Organism: Stackebrandtia nassauensis DSM 44728
3 reactions and 8 genes.
The model file names no subsystems; reactions are grouped by the subsystem or pathway that their identifiers have in BiGG, VMH, KEGG or MetaCyc, so a group may be only a fragment of its pathway.

reaction | equation | compartment | EC | gene rule | PMID
Glycolate oxidase | Glycolate + O2 -> Glyoxylate + Hydrogen peroxide | cytosol | 1.1.3.15 | WP_013020905.1 or WP_013021252.1 or (WP_013020209.1 and WP_013020211.1 and WP_041626821.1) | -
Glyoxylate oxidase | Glyoxylate + H2O + NAD+ -> 2 H+ + NADH + Oxalate | cytosol | - | WP_013016025.1 or WP_013017050.1 | -
Glycine oxidase | Glycine + H2O + O2 -> Glyoxylate + Hydrogen peroxide + Ammonium | cytosol | 1.4.3.19, 1.4.3.3 | WP_013019329.1 | -